Urate degradation in Myiagra hebetior

Class: Purine metabolism. Proteins placed by automatic annotation (unreviewed entries).

Sub-pathway: (S)-allantoin from urate
Step 1 of 3: factor independent urate hydroxylase (EC 1.7.3.3). Genes: Uox (MYIHEB_R07685, A0A7K9J2M9)
  urate + O2 + H2O = 5-hydroxyisourate + H2O2 [RHEA:21368]
